MapMan bin: RNA processing > RNA decay > deadenylation-dependent mechanism > mRNA deadenylation > CCR4-NOT complex > NOT2 component
Species: Cyanidioschyzon merolae
Database: MapMan bin assignment (Mercator4 X4, Ensembl Plants 39)
Identifier: 16.8.3.1.2.4
Parent bin: RNA processing > RNA decay > deadenylation-dependent mechanism > mRNA deadenylation > CCR4-NOT complex

Genes assigned to this bin (1):
- CYME_CMJ013C (similar to CCR4-NOT transcription complex, subunit 2; NOT2)
